A KEGG organism pathway
Organism: Lentisphaera profundi (Prokaryotes > Bacteria > Lentisphaerota > Lentisphaera)
Projected from a reference pathway through KEGG orthologs, so not all of it need apply to this organism.
Only part of this genome's gene assignments is listed here.

## Reaction sequence 1
1. Starch => D-Glucose 1-phosphate. Starch + Orthophosphate <=> Amylose + D-Glucose 1-phosphate (R02111, EC 2.4.1.1). Catalysed by glycogen phosphorylase: PQO03_21825.
2. D-Glucose 1-phosphate <=> D-Glucose 6-phosphate (R08639, EC 5.4.2.2). Catalysed by phosphoglucomutase: pgm (PQO03_19985).

## Further reactions
* D-Glucose 1-phosphate => ADP-glucose. ATP + D-Glucose 1-phosphate <=> Diphosphate + ADP-glucose (R00948, EC 2.7.7.27). Catalysed by glucose-1-phosphate adenylyltransferase: glgC (PQO03_14740).
* Amylose <=> Starch (R02110, EC 2.4.1.18). Catalysed by 1,4-alpha-glucan branching enzyme: glgB (PQO03_09915).
* D-Glucose => D-Glucose 6-phosphate. ATP + D-Glucose <=> ADP + D-Glucose 6-phosphate (R00299, EC 2.7.1.2). Catalysed by glucokinase: PQO03_16730.
* D-Glucose 6-phosphate <=> D-Fructose 6-phosphate (R00771, EC 5.3.1.9). Catalysed by glucose-6-phosphate isomerase: PQO03_04725.
* alpha-Maltose 1-phosphate => Amylose. alpha-Maltose 1-phosphate + Amylose(n) <=> Orthophosphate + Amylose(n+2) (R09994, EC 2.4.99.16). Catalysed by starch synthase (maltosyl-transferring): PQO03_19900.
* Cellobiose => D-Glucose. Cellobiose + H2O <=> 2 D-Glucose (R00306, EC 3.2.1.21). Catalysed by beta-glucosidase: PQO03_06610; beta-glucosidase: PQO03_06605, PQO03_11270.
* Cellulose => Cellodextrin. Cellulose + H2O <=> Cellulose + Cellodextrin (R11307, EC 3.2.1.4). Catalysed by endoglucanase: PQO03_06260, PQO03_21210.
* Cellodextrin => Cellobiose + D-Glucose. Cellodextrin + (n-2) H2O <=> (n-2) D-Glucose + Cellobiose (R02887, EC 3.2.1.21). Catalysed by beta-glucosidase: PQO03_06610; beta-glucosidase: PQO03_06605, PQO03_11270.
* Cellodextrin <=> Cellobiose (R11308, EC 3.2.1.4). Catalysed by endoglucanase: PQO03_06260, PQO03_21210.
* Maltose => D-Glucose. Maltose + H2O <=> 2 D-Glucose (R00028, EC 3.2.1.20). Catalysed by alpha-glucosidase: PQO03_01000.
* Sucrose => D-Glucose + D-Fructose. Sucrose + H2O <=> D-Fructose + D-Glucose (R00801, EC 3.2.1.20). Catalysed by alpha-glucosidase: PQO03_01000.
* D-Fructose => D-Fructose 6-phosphate. ATP + D-Fructose <=> ADP + D-Fructose 6-phosphate (R00760, EC 2.7.1.4). Catalysed by fructokinase: PQO03_16880, PQO03_17900.
* beta-D-Glucoside => D-Glucose. beta-D-Glucoside + H2O <=> D-Glucose + ROH (R03527, EC 3.2.1.21). Catalysed by beta-glucosidase: PQO03_06610; beta-glucosidase: PQO03_06605, PQO03_11270.

The pathway described above: Starch and sucrose metabolism - Lentisphaera profundi
KEGG pathway lpro00500
Class: Metabolism > Carbohydrate metabolism
